Organism: Bos taurus

Inferred computationally, by protein orthology, from the curated human pathway; names of forms and residue numbers follow that pathway's proteins.

Steps (the source gives no order):

Step 1: BGN binds Collagen types I, VI, (IX)
Collagen type VI fibril + C4S-BGN → BGN:Collagen types I, VI, (IX)
Compartment: extracellular region
Where:
  C4S-BGN: with O-xylosyl-L-serine
  BGN:Collagen types I, VI, (IX) = complex of Collagen type VI fibril, C4S-BGN
References, PMID: 11259413, 17635036, 11698112, 12354766, 16293224, 7852349

Step 2: VTN binds integrins
VTN-binding integrins [plasma membrane] + VTN [extracellular region] → VTN:Integrins alphaVbeta1, alphaVbeta3, alphaVbeta5, alpha2bbeta3 [plasma membrane]
Where:
  VTN-binding integrins = any of Integrin alphaVbeta1, Integrin alphaVbeta3, Integrin alphaVbeta5, Integrin alphaIIb:beta3
  Integrin alphaVbeta1 = complex of ITGB1, ITGAV(31-1048)
  Integrin alphaVbeta3 = complex of ITGAV(31-1048), ITGB3
  Integrin alphaVbeta5 = complex of ITGAV(31-1048), ITGB5
  Integrin alphaIIb:beta3 = complex of ITGB3, ITGA2B(32-1039) homologue F1MGZ4
  VTN:Integrins alphaVbeta1, alphaVbeta3, alphaVbeta5, alpha2bbeta3 = complex of VTN-binding integrins, VTN
References, PMID: 2412224, 7542669, 2420006, 11423542, 2469686, 3693352, 7685013, 2581980

Step 3: VTN binds collagens II, III and V
Collagen types II, III, V + VTN → VTN:Collagen types II,III,V
Compartment: extracellular region
Where:
  Collagen types II, III, V = any of Collagen type II fibril, Collagen type III fibril, Collagen V
  VTN:Collagen types II,III,V = complex of Collagen types II, III, V, VTN
References, PMID: 10988248, 17369286, 2430969

Step 4: Tenascins C, R, (X, N) bind fibronectin matrix
Tenascins C, R, (X, N) + Fibronectin matrix → Tenascins C, R, (X, N):Fibronectin matrix
Compartment: extracellular region
Where:
  Tenascins C, R, (X, N) = any of Tenascin-C hexamer, Tenascin-R trimer, Tenascin-X trimer, Tenascin-N hexamer
  Tenascin-C hexamer = complex of 6 TNC
  Tenascin-R trimer = complex of 3 TNR
  Tenascin-X trimer = complex of 3 F1MPK6
  Tenascin-N hexamer = complex of 2 Tenascin-N trimer
  Tenascin-N trimer = complex of 3 TNN
  Tenascins C, R, (X, N):Fibronectin matrix = complex of Tenascins C, R, (X, N), Fibronectin matrix
References, PMID: 10358070, 10842355, 15932878, 7527058, 6482952, 10359097, 10547346, 7499434, 1375037, 9224768, 9553121, 17909022, 12882316, 19838819, 1725601, 21324901, 20708078, 1383239, 9552162, 9288108, 1695220, 15094113, 15123658, 11925569, 9217327

Step 5: Tenascins C, R, (X, N) bind lecticans
Tenascins C, R, (X, N) + Lecticans → Tenascins C, R, (X, N):Lecticans
Compartment: extracellular region
Where:
  Lecticans = any of KS(2),C4S-ACAN, C4S-VCAN, C4S-BCAN, C4S-NCAN
  KS(2),C4S-ACAN: with N4-(N-acetylamino)glucosyl-L-asparagine, O-xylosyl-L-serine
  C4S-VCAN: with O-xylosyl-L-serine
  C4S-BCAN: with O-xylosyl-L-serine
  C4S-NCAN: with O-xylosyl-L-serine
  Tenascins C, R, (X, N):Lecticans = complex of Tenascins C, R, (X, N), Lecticans
References, PMID: 10358070, 9341124, 12882316, 10414531, 15932878, 6482952, 19838819, 7479846, 16493581, 15296743, 9552162, 10547346, 9288108, 1375037, 9294172, 15094113, 9553121, 11925569, 7512960, 17909022, 9182584

Step 6: Decorin binds collagens
Decorin-binding collagens + DCN → DCN:Collagen type I, II, III, VI fibrils
Compartment: extracellular region
Where:
  Decorin-binding collagens = any of Collagen type II fibril, Collagen type III fibril, Collagen type VI fibril
  DCN:Collagen type I, II, III, VI fibrils = complex of Decorin-binding collagens, DCN
References, PMID: 11102752, 19753304, 21789315, 20080181, 9148753, 1468447, 12213783, 6439184, 8440685, 16751282, 1544908, 11076963, 1827765, 17426031, 10913155, 9988678, 7921539, 2059554, 8262971, 9252349

Step 7: VTN binds SERPINE1
SERPINE1 + VTN → Vitronectin:Plasminogen activator inhibitor 1
Compartment: extracellular region
Where:
  Vitronectin:Plasminogen activator inhibitor 1 = complex of SERPINE1, VTN
References, PMID: 12808446, 1376317, 2885513, 2459123

Step 8: DSPP(463-1301) binds
Integrin alphaVbeta1 [plasma membrane] + DSPP(463-1301) [extracellular region] → DSPP(463-1301):Integrin alphaVbeta1 [plasma membrane]
Where:
  DSPP(463-1301):Integrin alphaVbeta1 = complex of Integrin alphaVbeta1, DSPP(463-1301)
References, PMID: 22134916

Step 9: Aggrecan binds Hyaluronan and HAPLN1
HA + HAPLN1 + KS(2),C4S-ACAN → Aggrecan:HA:HAPLN1
Compartment: extracellular region
Where:
  Aggrecan:HA:HAPLN1 = complex of HA, HAPLN1, KS(2),C4S-ACAN
References, PMID: 6193777, 7107637, 9442026, 9346959, 11942407, 8002934

Step 10: Dentin matrix protein 1 binds integrin alphaVbeta3
Integrin alphaVbeta3 [plasma membrane] + DMP1 [extracellular region] → DMP1:Integrin alphVbeta3 [plasma membrane]
Where:
  DMP1:Integrin alphVbeta3 = complex of Integrin alphaVbeta3, DMP1
References, PMID: 21642437

Step 11: AGRN binds Beta amyloid fibril via GAG chains
AGRN(30-2068) + Beta amyloid fibril → AGRN:Beta amyloid fibril
Compartment: extracellular region
Where:
  AGRN:Beta amyloid fibril = complex of AGRN(30-2068), Beta amyloid fibril
References, PMID: 10673326, 9026315, 16037493, 10339611, 10328953

Step 12: TNC binds Integrin alphaVbeta3, alphaVbeta6, alpha2beta1, alpha7beta1, alpha8beta1, alpha9beta1, alphaXbeta1
Tenascin-C hexamer [extracellular region] + Integrin alphaVbeta3, alphaVbeta6, alpha2beta1, alpha7beta1, alpha8beta1, alpha9beta1, alphaXbeta1 [plasma membrane] → TNC:Integrin alphaVbeta3, alphaVbeta6, alpha2beta1, alpha7beta1, alpha8beta1, alpha9beta1, alphaXbeta1 [plasma membrane]
Where:
  Integrin alphaVbeta3, alphaVbeta6, alpha2beta1, alpha7beta1, alpha8beta1, alpha9beta1, alphaXbeta1 = any of Integrin alphaVbeta3, Integrin alphaVbeta6, ITGA2:ITGB1, Integrin alpha7beta1, Integrin alpha8beta1, Integrin alpha9beta1, Integrin alphaXbeta1
  Integrin alphaVbeta6 = complex of ITGAV(31-1048), ITGB6
  ITGA2:ITGB1 = complex of ITGB1, ITGA2
  Integrin alpha7beta1 = complex of ITGB1, ITGA7(34-1181)
  Integrin alpha8beta1 = complex of ITGB1, ITGA8(39-1063) homologue A0A3Q1MT97
  Integrin alpha9beta1 = complex of ITGB1, ITGA9
  Integrin alphaXbeta1 = complex of ITGB1, LOC101904063
  TNC:Integrin alphaVbeta3, alphaVbeta6, alpha2beta1, alpha7beta1, alpha8beta1, alpha9beta1, alphaXbeta1 = complex of Tenascin-C hexamer, Integrin alphaVbeta3, alphaVbeta6, alpha2beta1, alpha7beta1, alpha8beta1, alpha9beta1, alphaXbeta1
References, PMID: 10358070, 14715956, 8798654, 7559467, 7693733, 9949188, 15932878, 6482952, 19838819, 9553121, 21818551

Participating genes (27): A0A3Q1MT97, ACAN, AGRN, BCAN, BGN, DCN, DMP1, DSPP, F1MGZ4, F1MPK6, HAPLN1, ITGA2, ITGA7, ITGA9, ITGAV, ITGB1, ITGB3, ITGB5, ITGB6, LOC101904063, NCAN, SERPINE1, TNC, TNN, TNR, VCAN, VTN

Pathway: ECM proteoglycans
Reactome R-BTA-3000178; GO: extracellular matrix organization (GO:0030198)

Part of: Extracellular matrix organization

References, PMID: 21307119